# Cellular respiration > oxidative phosphorylation > cytochrome c > cytochrome c protein

Organism: Petunia axillaris
Source: MapMan bin assignment (PLAZA 5.0)

Genes assigned to this bin (2):
- Peaxi162Scf00011g01641
- Peaxi162Scf00078g00421

Identifier: 2.4.4.1
Parent bin: Cellular respiration > oxidative phosphorylation > cytochrome c
